Galactose metabolism in Bacteroides stercoris

Class: Carbohydrate metabolism. Proteins placed by automatic annotation (unreviewed entries).

Member: UDP-glucose 4-epimerase (EC 5.1.3.2). Genes: lnpD (AA415_00139, A0A108TCT1)
  UDP-alpha-D-glucose = UDP-alpha-D-galactose [RHEA:22168]
